EMBL GEMs Corynebacterium stationis 622 DSM 20302: Pyruvate metabolism
Organism: Corynebacterium stationis 622 DSM 20302
8 reactions and 7 genes.
The model file names no subsystems; reactions are grouped by the subsystem or pathway that their identifiers have in BiGG, VMH, KEGG or MetaCyc, so a group may be only a fragment of its pathway.

1. Acetate kinase, EC 2.7.2.15
   Acetate + ATP <=> Acetyl phosphate + ADP  (cytosol)
   Genes: CSTAT_RS11560 or WP_075723578.1

2. Phosphotransacetylase, EC 2.3.1.8
   Acetyl-CoA + Phosphate <=> Acetyl phosphate + CoA  (cytosol)
   Genes: pta

3. Aldose reductase (acetol)
   Acetol + H+ + NADPH => (S)-Propane-1,2-diol + NADP+  (cytosol)

4. (S)-Malate:(acceptor) oxidoreductase, EC 1.1.5.4
   FAD + L-Malate => FADH2 + Oxaloacetate  (cytosol)
   Genes: mqo

5. Pyruvate decarboxylase, EC 4.1.1.1
   H+ + Pyruvate => Acetaldehyde + CO2  (cytosol)
   Genes: CSTAT_RS12775

6. Alcohol dehydrogenase  reverse rxn  acetaldehyde   ethanol, EC 1.1.1.71
   Acetaldehyde + H+ + NADH => Ethanol + NAD+  (cytosol)
   Genes: CSTAT_RS12840

7. Alcohol dehydrogenase (ethanol), EC 1.1.1.71
   Ethanol + NAD+ <=> Acetaldehyde + H+ + NADH  (cytosol)
   Genes: CSTAT_RS12840

8. Succinyl-CoA:acetate CoA transferase, EC 2.8.3.18
   Acetate + Succinyl-CoA <=> Acetyl-CoA + Succinate  (cytosol)
   Genes: CSTAT_RS10945